MapMan bin: Carbohydrate metabolism > oligosaccharide metabolism > galactinol-sucrose galactosyltransferase
Species: Manihot esculenta
Database: MapMan bin assignment (MapMan store resource 540)
Identifier: 3.4.2
Parent bin: Carbohydrate metabolism > oligosaccharide metabolism

Genes assigned to this bin (3):
- LOC110614315 (probable galactinol--sucrose galactosyltransferase 1)
- LOC110616863 (probable galactinol--sucrose galactosyltransferase 6)
- LOC110626771 (probable galactinol--sucrose galactosyltransferase 6)
